A KEGG organism pathway
Organism: Solimonas sp. K1W22B-7 (Prokaryotes > Bacteria > other Gammaproteobacteria > Solimonas)
The steps and any description are KEGG's general ones. This genome's genes are matched to them by orthology.
Only part of this genome's gene assignments is listed here.

[Reaction sequence 1]
Step 1: 3-Methyl-2-oxobutanoic acid + Acetyl-CoA => alpha-Isopropylmalate. alpha-Isopropylmalate + CoA <=> Acetyl-CoA + 3-Methyl-2-oxobutanoic acid + H2O (R01213, EC 2.3.3.13). Catalysed by 2-isopropylmalate synthase: leuA (D0B54_13995).
Step 2: alpha-Isopropylmalate <=> (2R,3S)-3-Isopropylmalate. alpha-Isopropylmalate <=> 2-Isopropylmaleate + H2O (R03968, EC 4.2.1.33). Catalysed by 3-isopropylmalate/(R)-2-methylmalate dehydratase large subunit: leuC (D0B54_12580); 3-isopropylmalate/(R)-2-methylmalate dehydratase small subunit: leuD (D0B54_12570). Then: (2R,3S)-3-Isopropylmalate <=> 2-Isopropylmaleate + H2O (R04001, EC 4.2.1.33). Catalysed by 3-isopropylmalate/(R)-2-methylmalate dehydratase large subunit: leuC; 3-isopropylmalate/(R)-2-methylmalate dehydratase small subunit: leuD.
Step 3: (2R,3S)-3-Isopropylmalate => 4-Methyl-2-oxopentanoate. (2R,3S)-3-Isopropylmalate + NAD+ <=> (2S)-2-Isopropyl-3-oxosuccinate + NADH + H+ (R04426, EC 1.1.1.85). Catalysed by 3-isopropylmalate dehydrogenase: leuB (D0B54_12565). Then: 4-Methyl-2-oxopentanoate + CO2 <=> (2S)-2-Isopropyl-3-oxosuccinate (R01652). Non-enzymatic.

[Reaction sequence 2 (genes listed for only part of it)]
Step 1: Pyruvate => (R)-2-Methylmalate. Reaction R07399.
Step 2: (R)-2-Methylmalate => 2-Methylmaleate. (R)-2-Methylmalate <=> 2-Methylmaleate + H2O (R03896, EC 4.2.1.35). Catalysed by 3-isopropylmalate/(R)-2-methylmalate dehydratase large subunit: leuC; 3-isopropylmalate/(R)-2-methylmalate dehydratase small subunit: leuD.
Step 3: 2-Methylmaleate => D-erythro-3-Methylmalate. 2-Methylmaleate + H2O <=> D-erythro-3-Methylmalate (R03898, EC 4.2.1.35). Catalysed by 3-isopropylmalate/(R)-2-methylmalate dehydratase large subunit: leuC; 3-isopropylmalate/(R)-2-methylmalate dehydratase small subunit: leuD.
Step 4: D-erythro-3-Methylmalate => 2-Oxobutanoate. 2-Oxobutanoate + CO2 + NADH + H+ <=> D-erythro-3-Methylmalate + NAD+ (R00994, EC 1.1.1.85). Catalysed by 3-isopropylmalate dehydrogenase: leuB.

[Further reactions]
* Pyruvate => (S)-2-Acetolactate. (S)-2-Acetolactate + CO2 <=> 2 Pyruvate (R00226, EC 2.2.1.6). Catalysed by acetolactate synthase I/III small subunit: D0B54_14010.
* (R)-2,3-Dihydroxy-3-methylbutanoate => 3-Methyl-2-oxobutanoic acid. (R)-2,3-Dihydroxy-3-methylbutanoate <=> 3-Methyl-2-oxobutanoic acid + H2O (R04441, EC 4.2.1.9). Catalysed by dihydroxy-acid dehydratase: ilvD (D0B54_14800).
* 2-Oxobutanoate => (S)-2-Aceto-2-hydroxybutanoate. Pyruvate + 2-Oxobutanoate <=> (S)-2-Aceto-2-hydroxybutanoate + CO2 (R08648, EC 2.2.1.6). Catalysed by acetolactate synthase I/III small subunit: D0B54_14010.
* (R)-2,3-Dihydroxy-3-methylpentanoate => (S)-3-Methyl-2-oxopentanoic acid. (R)-2,3-Dihydroxy-3-methylpentanoate <=> (S)-3-Methyl-2-oxopentanoic acid + H2O (R05070, EC 4.2.1.9). Catalysed by dihydroxy-acid dehydratase: ilvD.

Name of this pathway: Valine, leucine and isoleucine biosynthesis - Solimonas sp. K1W22B-7
KEGG pathway sok00290
Class: Metabolism > Amino acid metabolism

[Modules complete in this genome]
* Valine/isoleucine biosynthesis, pyruvate => valine / 2-oxobutanoate => isoleucine (M00019)
* Isoleucine biosynthesis, threonine => 2-oxobutanoate => isoleucine (M00570)
* Leucine biosynthesis, 2-oxoisovalerate => 2-oxoisocaproate (M00432)
